# Multi-process regulation > phosphatidylinositol and inositol phosphate system > biosynthesis > phosphatidylinositol kinase activities > phosphatidylinositol 3-phosphate 5-kinase (FAB1)

Organism: Fragaria vesca
Source: MapMan bin assignment (PLAZA 5.0)

Genes assigned to this bin (4):
- FvH4_6g35770
- FvH4_1g09530
- FvH4_4g32320
- FvH4_2g12440

Identifier: 27.5.1.4.4
Parent bin: Multi-process regulation > phosphatidylinositol and inositol phosphate system > biosynthesis > phosphatidylinositol kinase activities
